Pathway: Glutathione metabolism - Corynebacterium ammoniagenes
KEGG pathway camg00480
Organism: Corynebacterium ammoniagenes (Prokaryotes > Bacteria > Actinomycetota > Corynebacterium)
Genes are placed on KEGG's reference pathway by orthology. The organism may not use every step.
Class: Metabolism > Metabolism of other amino acids

Reactions
- 5-Oxoproline => L-Glutamate. ATP + 5-Oxoproline + 2 H2O <=> ADP + Orthophosphate + L-Glutamate (R00251, EC 3.5.2.9). Catalysed by 5-oxoprolinase (ATP-hydrolysing) subunit A: CAMM_11940.
- Cys-Gly => Glycine + L-Cysteine. Cys-Gly + H2O <=> L-Cysteine + Glycine (R00899, EC 3.4.11.1, 3.4.11.2). Catalysed by leucyl aminopeptidase: CAMM_04860; aminopeptidase N: CAMM_10260, CAMM_12780.
- R-S-Cysteinylglycine => S-Substituted L-cysteine + Glycine. R-S-Cysteinylglycine + H2O <=> S-Substituted L-cysteine + Glycine (R04951, EC 3.4.11.1, 3.4.11.2). Catalysed by leucyl aminopeptidase: CAMM_04860; aminopeptidase N: CAMM_10260, CAMM_12780.
- NADP+ => NADPH. Isocitrate + NADP+ <=> 2-Oxoglutarate + CO2 + NADPH + H+ (R00267, EC 1.1.1.42). Catalysed by isocitrate dehydrogenase: CAMM_03055.
- NADP+ => NADPH. 6-Phospho-D-gluconate + NADP+ <=> D-Ribulose 5-phosphate + CO2 + NADPH + H+ (R01528, EC 1.1.1.44). Catalysed by 6-phosphogluconate dehydrogenase: CAMM_06595.
- NADP+ => NADPH. beta-D-Glucose 6-phosphate + NADP+ <=> D-Glucono-1,5-lactone 6-phosphate + NADPH + H+ (R02736, EC 1.1.1.363, 1.1.1.49). Catalysed by glucose-6-phosphate 1-dehydrogenase: CAMM_07025.
